Pathway: Acarbose and validamycin biosynthesis - Oxalobacter aliiformigenes
KEGG pathway oal00525
Organism: Oxalobacter aliiformigenes (Prokaryotes > Bacteria > Betaproteobacteria > Oxalobacter)
The steps and any description are KEGG's general ones. This genome's genes are matched to them by orthology.
Class: Metabolism > Biosynthesis of other secondary metabolites

Reactions
* D-Glucose 1-phosphate => dTDP-glucose. dTTP + D-Glucose 1-phosphate <=> Diphosphate + dTDP-glucose (R02328, EC 2.7.7.24). Catalysed by glucose-1-phosphate thymidylyltransferase: rfbA (NB647_07580).
* dTDP-glucose => dTDP-4-oxo-6-deoxy-D-glucose. dTDP-glucose <=> dTDP-4-oxo-6-deoxy-D-glucose + H2O (R06513, EC 4.2.1.46). Catalysed by dTDP-glucose 4,6-dehydratase: rfbB (NB647_07565).
